# Multi-process regulation > Programmed Cell Death (PCD) system > CPR5-CKI signalling pathway

Organism: Sequoiadendron giganteum
Source: MapMan bin assignment (PLAZA 5.0)

Multi-process regulation > Programmed Cell Death (PCD) system > CPR5-CKI signalling pathway > regulatory nucleoporin (CPR5) (1):
SEGI_09258

Identifier: 27.2.9
Parent bin: Multi-process regulation > Programmed Cell Death (PCD) system
Child terms with annotated genes: Multi-process regulation > Programmed Cell Death (PCD) system > CPR5-CKI signalling pathway > regulatory nucleoporin (CPR5) (1)
